Target: RDUR
Organism: Homo sapiens
Evidence: text mining, prediction, high-throughput screens or automatic expansion of pathway diagrams; not curated as such by hand
Identifier: Q0VG73
Protein name: Putative protein RDUR

Text-mined or predicted regulation:
1. Transcription factors without a cited paper, each regulates transcription of RDUR: BATF, ZNF318, ZNF589 [ReMap, DoRothEA confidence D]